Pentose phosphate pathway in Clostridium felsineum DSM 794
Subsystem of EMBL GEMs Clostridium felsineum DSM 794, a genome-scale metabolic model of Clostridium felsineum DSM 794. It holds 10 reactions and 16 genes.
The model file names no subsystems; reactions are grouped by the subsystem or pathway that their identifiers have in BiGG, VMH, KEGG or MetaCyc, so a group may be only a fragment of its pathway.

- 2-Dehydro-3-deoxy-D-gluconate 6-phosphate → Glyceraldehyde 3-phosphate + Pyruvate in the cytosol. 2-dehydro-3-deoxy-phosphogluconate aldolase (EC 4.1.2.55), encoded by WP_077893318.1.
- Glyceraldehyde 3-phosphate + Sedoheptulose 7-phosphate ⇌ D-Erythrose 4-phosphate + D-Fructose 6-phosphate in the cytosol. Transaldolase (EC 2.2.1.2), encoded by WP_077835579.1 or WP_077892596.1.
- Sedoheptulose 1,7-bisphosphate ⇌ Dihydroxyacetone phosphate + D-Erythrose 4-phosphate in the cytosol. Sedoheptulose 1,7-bisphosphate D-glyceraldehyde-3-phosphate-lyase (EC 4.1.2.13), encoded by WP_077893081.1.
- D-Erythrose 4-phosphate + D-Xylulose 5-phosphate ⇌ D-Fructose 6-phosphate + Glyceraldehyde 3-phosphate in the cytosol. Transketolase (EC 2.2.1.1), encoded by WP_077895110.1 or (WP_077892598.1 and WP_077892599.1) or (WP_077893596.1 and WP_077893597.1).
- Alpha-D-Ribose 5-phosphate + D-Xylulose 5-phosphate ⇌ Glyceraldehyde 3-phosphate + Sedoheptulose 7-phosphate in the cytosol. Transketolase (EC 2.2.1.1), encoded by WP_077895110.1 or (WP_077892598.1 and WP_077892599.1) or (WP_077893596.1 and WP_077893597.1).
- ATP + Sedoheptulose 7-phosphate → ADP + H+ + Sedoheptulose 1,7-bisphosphate in the cytosol. Phosphofructokinase (s7p) (EC 2.7.1.11), encoded by WP_077834340.1.
- H2O + Sedoheptulose 1,7-bisphosphate → Phosphate + Sedoheptulose 7-phosphate in the cytosol. Sedoheptulose-bisphosphatase (EC 3.1.3.37), encoded by WP_077833378.1.
- D-Glucose 6-phosphate ⇌ Beta D glucose 6 phosphate in the cytosol. Glucose 6 phosphate isomerase (EC 5.3.1.9), encoded by WP_077895279.1.
- Alpha-D-Ribose 5-phosphate ⇌ D-Ribulose 5-phosphate in the cytosol. Ribose-5-phosphate isomerase (EC 5.3.1.6), encoded by WP_077834490.1 or WP_077853419.1 or WP_077894359.1.
- D-Ribulose 5-phosphate ⇌ D-Xylulose 5-phosphate in the cytosol. Ribulose 5-phosphate 3-epimerase (EC 5.1.3.1), encoded by WP_077892626.1.